Transferases: transferring nitrogenous groups (EC 2.6) in the metabolic network rhea_NEUCR of Neurospora crassa (strain ATCC 24698 / 74-OR23-1A / CBS 708.71 / DSM 1257 / FGSC 987)

- acetylornithine transaminase: N-acetyl-L-glutamate 5-semialdehyde + L-glutamate <=> 2-oxoglutarate + N(2)-acetyl-L-ornithine [generic compartment 1]. Genes: B7F21.110. EC 2.6.1.11
